# Folate biosynthesis - Lactobacillus helveticus CNRZ32
KEGG pathway lhv00790
Organism: Lactobacillus helveticus CNRZ32 (Prokaryotes > Bacteria > Bacilli > Lactobacillus)
Projected from a reference pathway through KEGG orthologs, so not all of it need apply to this organism.
Class: Metabolism > Metabolism of cofactors and vitamins

Tetrahydrofolate biosynthesis, GTP => THF (module M00126, complete in this genome)
(1) GTP => Formamidopyrimidine nucleoside triphosphate. GTP + H2O <=> Formamidopyrimidine nucleoside triphosphate (R00428, EC 3.5.4.16). Catalysed by GTP cyclohydrolase IA: lhe_1095.
(2) Formamidopyrimidine nucleoside triphosphate => 2,5-Diaminopyrimidine nucleoside triphosphate. Formamidopyrimidine nucleoside triphosphate + H2O <=> 2,5-Diaminopyrimidine nucleoside triphosphate + Formate (R05046, EC 3.5.4.16). Catalysed by GTP cyclohydrolase IA: lhe_1095.
(3) 2,5-Diaminopyrimidine nucleoside triphosphate <=> 2,5-Diamino-6-(5'-triphosphoryl-3',4'-trihydroxy-2'-oxopentyl)-amino-4-oxopyrimidine (R05048, EC 3.5.4.16). Catalysed by GTP cyclohydrolase IA: lhe_1095.
(4) 2,5-Diamino-6-(5'-triphosphoryl-3',4'-trihydroxy-2'-oxopentyl)-amino-4-oxopyrimidine => 7,8-Dihydroneopterin 3'-triphosphate. 7,8-Dihydroneopterin 3'-triphosphate + H2O <=> 2,5-Diamino-6-(5'-triphosphoryl-3',4'-trihydroxy-2'-oxopentyl)-amino-4-oxopyrimidine (R04639, EC 3.5.4.16). Catalysed by GTP cyclohydrolase IA: lhe_1095.
(5) 7,8-Dihydroneopterin 3'-triphosphate => Dihydroneopterin phosphate. 7,8-Dihydroneopterin 3'-triphosphate + H2O <=> Dihydroneopterin phosphate + Diphosphate (R04638, EC 3.6.1.67). Catalysed by dihydroneopterin triphosphate pyrophosphohydrolase: lhe_1098.
(6) Dihydroneopterin phosphate => 7,8-Dihydroneopterin. Reaction R04621. No gene is listed for this step.
(7) 7,8-Dihydroneopterin => 6-(Hydroxymethyl)-7,8-dihydropterin. 7,8-Dihydroneopterin <=> Glycolaldehyde + 6-(Hydroxymethyl)-7,8-dihydropterin (R03504, EC 4.1.2.25). Catalysed by 7,8-dihydroneopterin aldolase/epimerase/oxygenase: lhe_1094.
(8) 6-(Hydroxymethyl)-7,8-dihydropterin => 6-Hydroxymethyl-7,8-dihydropterin diphosphate. ATP + 6-(Hydroxymethyl)-7,8-dihydropterin <=> AMP + 6-Hydroxymethyl-7,8-dihydropterin diphosphate (R03503, EC 2.7.6.3). Catalysed by 2-amino-4-hydroxy-6-hydroxymethyldihydropteridine diphosphokinase: lhe_1095.
(9) From the product of step 7: 6-(Hydroxymethyl)-7,8-dihydropterin => Dihydropteroate. 6-(Hydroxymethyl)-7,8-dihydropterin + 4-Aminobenzoate <=> Dihydropteroate + H2O (R03066, EC 2.5.1.15). Catalysed by dihydropteroate synthase: lhe_1097.
(10) From the product of step 8: 6-Hydroxymethyl-7,8-dihydropterin diphosphate => Dihydropteroate. 6-Hydroxymethyl-7,8-dihydropterin diphosphate + 4-Aminobenzoate <=> Diphosphate + Dihydropteroate (R03067, EC 2.5.1.15). Catalysed by dihydropteroate synthase: lhe_1097.
(11) Dihydropteroate => Dihydrofolate. ATP + Dihydropteroate + L-Glutamate <=> ADP + Orthophosphate + Dihydrofolate (R02237, EC 6.3.2.12, 6.3.2.17). Catalysed by dihydrofolate synthase / folylpolyglutamate synthase: lhe_0812, lhe_1096.
(12) Dihydrofolate <=> Tetrahydrofolate. Tetrahydrofolate + NAD+ <=> Dihydrofolate + NADH + H+ (R00936, EC 1.5.1.3). Catalysed by dihydrofolate reductase: lhe_0902. Alternatively: Tetrahydrofolate + NADP+ <=> Dihydrofolate + NADPH + H+ (R00939, EC 1.5.1.3). Catalysed by dihydrofolate reductase: lhe_0902.

Further reactions
  7,8-Dihydroneopterin => 7,8-Dihydroxanthopterin. 7,8-Dihydroneopterin + Oxygen <=> 7,8-Dihydroxanthopterin + Formate + Glycolaldehyde (R11037, EC 1.13.11.81). Catalysed by 7,8-dihydroneopterin aldolase/epimerase/oxygenase: lhe_1094.
  7,8-Dihydroneopterin <=> 7,8-Dihydromonapterin (R11073, EC 5.1.99.8). Catalysed by 7,8-dihydroneopterin aldolase/epimerase/oxygenase: lhe_1094.
  Dihydrofolate <=> Folate. Dihydrofolate + NAD+ <=> Folate + NADH + H+ (R02235, EC 1.5.1.3). Catalysed by dihydrofolate reductase: lhe_0902.
  Folate => Tetrahydrofolate. Tetrahydrofolate + 2 NAD+ <=> Folate + 2 NADH + 2 H+ (R00937, EC 1.5.1.3). Catalysed by dihydrofolate reductase: lhe_0902.
  Tetrahydrofolate <=> THF-L-glutamate. ATP + Tetrahydrofolate + L-Glutamate <=> ADP + Orthophosphate + THF-L-glutamate (R00942, EC 6.3.2.17). Catalysed by dihydrofolate synthase / folylpolyglutamate synthase: lhe_0812, lhe_1096.
  Folate => Tetrahydrofolate. Tetrahydrofolate + 2 NADP+ <=> Folate + 2 NADPH + 2 H+ (R00940, EC 1.5.1.3). Catalysed by dihydrofolate reductase: lhe_0902.
  Dihydrofolate <=> Folate. Dihydrofolate + NADP+ <=> Folate + NADPH + H+ (R02236, EC 1.5.1.3). Catalysed by dihydrofolate reductase: lhe_0902.
  7,8-Dihydrobiopterin => Tetrahydrobiopterin. Tetrahydrobiopterin + NADP+ <=> 7,8-Dihydrobiopterin + NADPH + H+ (R11765, EC 1.5.1.3). Catalysed by dihydrofolate reductase: lhe_0902.
  THF-polyglutamate <=> THF-polyglutamate. ATP + THF-polyglutamate(n) + L-Glutamate <=> ADP + Orthophosphate + THF-polyglutamate(n+1) (R04241, EC 6.3.2.17). Catalysed by dihydrofolate synthase / folylpolyglutamate synthase: lhe_0812, lhe_1096.

Modules complete in this genome
  Tetrahydrofolate biosynthesis, GTP => THF (M00126)
